S-adenosylmethioninamine biosynthesis in Oryzias latipes

Class: Amine and polyamine biosynthesis. Proteins placed by automatic annotation (unreviewed entries).

Sub-pathway: S-adenosylmethioninamine from S-adenosyl-L-methionine
Step 1 of 1: adenosylmethionine decarboxylase (EC 4.1.1.50). Genes: amd1 (H2MK46)
  S-adenosyl-L-methionine + H(+) = S-adenosyl 3-(methylsulfanyl)propylamine + CO2 [RHEA:15981]
